tRNA modification in Pistricoccus aurantiacus CBA4606

Genome GCF_007954585.1 (Gammaproteobacteria); 40 of 67 orthologous groups present.

- DusA, tRNA-dihydrouridine synthase (COG0042; EC 1.3.1.91): FGL86_RS01840 (WP_147186046.1, 321 aa), FGL86_RS10090 (WP_147184443.1, 343 aa), FGL86_RS15400 (WP_147186241.1, 355 aa)
- MiaA, tRNA A37 N6-isopentenylltransferase MiaA (COG0324; EC 2.5.1.75): FGL86_RS16375 (WP_147185763.1, 311 aa)
- MiaB, tRNA A37 methylthiotransferase MiaB (COG0621; EC 2.8.4.3): FGL86_RS15955 (WP_147185687.1, 447 aa)
- MiaE, tRNA isopentenyl-2-thiomethyl-A37 hydroxylase MiaE (COG4445): FGL86_RS12705 (WP_246131621.1, 209 aa)
- TsaB, tRNA A37 threonylcarbamoyladenosine modification protein TsaB (COG1214): FGL86_RS08045 (WP_147184084.1, 234 aa)
- TsaC, tRNA A37 threonylcarbamoyladenosine synthetase subunit TsaC/SUA5/YrdC (COG0009; EC 2.7.7.87): FGL86_RS01130 (WP_147182875.1, 205 aa), FGL86_RS01720 (WP_147182985.1, 207 aa)
- TsaD, tRNA A37 threonylcarbamoyltransferase TsaD (COG0533; EC 2.3.1.234): FGL86_RS08520 (WP_147184167.1, 346 aa)
- TsaE, tRNA A37 threonylcarbamoyladenosine biosynthesis protein TsaE (COG0802): FGL86_RS16390 (WP_147185765.1, 161 aa)
- TcdA, tRNA A37 threonylcarbamoyladenosine dehydratase (COG1179): FGL86_RS01215 (WP_147182890.1, 262 aa)
- TrmB, tRNA G46 N7-methylase TrmB (COG0220; EC 2.1.1.33): FGL86_RS04895 (WP_147183547.1, 245 aa), FGL86_RS07410 (WP_147183973.1, 227 aa)
- TrmD, tRNA G37 N-methylase TrmD (COG0336; EC 2.1.1.228): FGL86_RS07725 (WP_147184027.1, 255 aa)
- MnmA, tRNA U34 2-thiouridine synthase MnmA/TrmU, contains the PP-loop ATPase domain (COG0482; EC 2.8.1.13): FGL86_RS10325 (WP_147184485.1, 394 aa)
- MnmC, tRNA U34 5-methylaminomethyl-2-thiouridine-forming methyltransferase MnmC (COG4121; EC 2.1.1.61): FGL86_RS01735 (WP_147182988.1, 667 aa)
- MnmE, tRNA U34 5-carboxymethylaminomethyl modifying GTPase MnmE/TrmE (COG0486): FGL86_RS04250 (WP_147183429.1, 454 aa)
- MnmG, tRNA U34 5-carboxymethylaminomethyl modifying enzyme MnmG/GidA (COG0445): FGL86_RS04160 (WP_147183412.1, 631 aa)
- PcnB, tRNA nucleotidyltransferase/poly(A) polymerase (COG0617; EC 2.7.7.72): FGL86_RS05435 (WP_147183636.1, 473 aa), FGL86_RS08425 (WP_246131771.1, 379 aa)
- QueA, S-adenosylmethionine:tRNA-ribosyltransferase-isomerase (queuine synthetase) (COG0809; EC 2.4.99.17): FGL86_RS01000 (WP_147182849.1, 342 aa)
- QueD, 6-pyruvoyl-tetrahydropterin synthase (COG0720; EC 4.1.2.50): FGL86_RS09920 (WP_147184415.1, 137 aa)
- QueFC, NADPH-dependent 7-cyano-7-deazaguanine reductase QueF, C-terminal domain (COG0780; EC 1.7.1.13): FGL86_RS10500 (WP_147184515.1, 278 aa)
- QueG, Epoxyqueuosine reductase QueG (queuosine biosynthesis) (COG1600; EC 1.17.99.6): FGL86_RS16400 (WP_147185767.1, 366 aa)
- SelU, tRNA 2-selenouridine synthase SelU, contains rhodanese domain (COG2603; EC 2.5.1.-): FGL86_RS05535 (WP_246131785.1, 366 aa)
- SpoU, tRNA G18 (ribose-2'-O)-methylase SpoU (COG0566; EC 2.1.1.34): FGL86_RS08245 (WP_147184115.1, 241 aa)
- TadA, tRNA(Arg) A34 adenosine deaminase TadA (COG0590; EC 3.5.4.33): FGL86_RS06250 (WP_186764483.1, 159 aa), FGL86_RS07870 (WP_147184053.1, 177 aa)
- RluF, tRNA(Tyr)-35 pseudouridylate synthase RluF (COG1187): FGL86_RS00855 (WP_147182823.1, 305 aa), FGL86_RS07945 (WP_147184067.1, 284 aa), FGL86_RS10335 (WP_147184487.1, 190 aa), FGL86_RS12915 (WP_147184926.1, 233 aa)
- Tgt, Queuine/archaeosine tRNA-ribosyltransferase (COG0343; EC 2.4.2.29): FGL86_RS01005 (WP_147182850.1, 377 aa)
- TilS, tRNA(Ile)-lysidine synthase TilS/MesJ or tRNA-C32 2-thiocytidine synthase TtcA (COG0037; EC 6.3.4.19;EC 2.8.1.-): FGL86_RS06720 (WP_147183856.1, 440 aa), FGL86_RS08110 (WP_246131770.1, 305 aa)
- TmcA, tRNA(Met) C34 N-acetyltransferase TmcA (COG1444; EC 2.3.1.193): FGL86_RS07270 (WP_147183948.1, 724 aa)
- Trm4, tRNA-C34 or C48 C5-methylase Trm4/Trm9 (COG0144; EC:2.1.1.229;EC 2.1.1.-): FGL86_RS01155 (WP_147182880.1, 443 aa)
- Trm7, tRNA-C32/G34 (ribose-2'-O)-methylase Trm7 (COG0293; EC 2.1.1.205): FGL86_RS05335 (WP_246131735.1, 235 aa)
- TrmA, tRNA/tmRNA/rRNA uracil-C5-methylase, TrmA/RlmC/RlmD family (COG2265; EC 2.1.1.35;EC 2.1.1.189;EC 2.1.1.190): FGL86_RS03470 (WP_147183294.1, 263 aa), FGL86_RS10400 (WP_147184498.1, 370 aa), FGL86_RS14210 (WP_147185191.1, 490 aa)
- TrmJ, tRNA-C32,U32 (ribose-2'-O)-methylase TrmJ or a related methyltransferase (COG0565; EC 2.1.1.200): FGL86_RS01035 (WP_147182856.1, 248 aa), FGL86_RS12100 (WP_147184787.1, 241 aa)
- CmoB, tRNA-U34 carboxymethyltransferase CmoB (COG0500; EC 2.5.1.-): FGL86_RS01580 (WP_147182959.1, 188 aa)
- CmoM, tRNA-U34 5-carboxymethoxyuridine methylase CmoM (COG2227; EC:2.1.1.-): FGL86_RS09195 (WP_147184281.1, 271 aa), FGL86_RS13310 (WP_147185002.1, 243 aa)
- TapT, tRNA-U47 aminocarboxypropyltransferase TapT (COG1187; EC:2.5.1.25): FGL86_RS00855 (WP_147182823.1, 305 aa), FGL86_RS07945 (WP_147184067.1, 284 aa), FGL86_RS10335 (WP_147184487.1, 190 aa), FGL86_RS12915 (WP_147184926.1, 233 aa)
- TrmL, tRNA(Leu) C34 or U34 (ribose-2'-O)-methylase TrmL, contains SPOUT domain (COG0219; EC 2.1.1.207): FGL86_RS03885 (WP_147183365.1, 164 aa)
- TrmO, tRNA (Thr-GGU) A37 N6-methylase (COG1720; EC 2.1.1.-): FGL86_RS08000 (WP_147184075.1, 242 aa)
- Trm14, tRNA-G6 N2-methylase Trm14 (COG0116; EC 2.1.1.256): FGL86_RS10425 (WP_147184503.1, 733 aa)
- TruA, tRNA-U38,U39,U40 pseudouridine synthase TruA (COG0101; EC 5.4.99.12): FGL86_RS15585 (WP_147185612.1, 325 aa)
- TruB, tRNA-U55 pseudouridine synthase TruB (COG0130; EC 5.4.99.25): FGL86_RS05395 (WP_147183628.1, 314 aa)
- TruD, tRNA(Glu) U13 pseudouridine synthase TruD (COG0585; EC 5.4.99.27): FGL86_RS09445 (WP_147184326.1, 344 aa)
Not found in this genome: Bud32 (COG3642), Pcc1 (COG2892), Trm11 (COG1041), QueC (COG0603), QueE (COG0602), CCA1 (COG1746), Cgi121 (COG1617), Gcd14 (COG2519), Pus10 (COG1258), SEN2 (COG1676), Tan1 (COG1818), Thg1 (COG4021), TiaS (COG1571), TmcAL (COG1323), Trl1 (COG5324), Trm5 (COG2520), TrmFO (COG1206), Dcm (COG0270), TrmK (COG2384), TrmN6 (COG4123), TrmR (COG4122), TrmY (COG1901), Trm1 (COG1867), Trm10 (COG2419), Tyw1 (COG0731), Tyw3 (COG1590),  (COG2117)
